Lipoprotein biosynthesis (signal peptide cleavage) in Bradyrhizobium manausense

Class: Protein modification. Proteins placed by automatic annotation (unreviewed entries).

Other members. Genes: lspA (AOQ71_03465, A0A0R3E597)
